Tricarboxylic acid cycle in Gambusia affinis

Class: Carbohydrate metabolism. Proteins placed by automatic annotation (unreviewed entries).

Sub-pathway: isocitrate from oxaloacetate
Step 2 of 2: aconitate hydratase (EC 4.2.1.3). Genes: CCH79_00016386 (A0A315VY72), CCH79_00013709 (A0A315WED9)
  citrate = D-threo-isocitrate [RHEA:10336]

Sub-pathway: succinate from succinyl-CoA (ligase route)
Step 1 of 1: succinate--CoA ligase (ADP-forming) (EC 6.2.1.5). Genes: CCH79_00020580 (A0A315VFG0)
  succinate + ATP + CoA = succinyl-CoA + ADP + phosphate [RHEA:17661]
Step 1 of 1: succinate--CoA ligase (ADP-forming) (EC 6.2.1.5); succinate--CoA ligase (GDP-forming) (EC 6.2.1.4). Genes: SUCLG1 (CCH79_00009290, A0A315WHL5)
  succinate + ATP + CoA = succinyl-CoA + ADP + phosphate [RHEA:17661]
  GTP + succinate + CoA = succinyl-CoA + GDP + phosphate [RHEA:22120]
